L-lysine degradation via saccharopine pathway in Acetobacter oeni

Class: Amino-acid degradation. Proteins placed by automatic annotation (unreviewed entries).

Sub-pathway: glutaryl-CoA from L-lysine
Step 6 of 6: dihydrolipoyllysine-residue succinyltransferase (EC 2.3.1.61). Genes: sucB (AOE01nite_21150, A0A511XLS9)
  N(6)-[(R)-dihydrolipoyl]-L-lysyl-[protein] + succinyl-CoA = N(6)-[(R)-S(8)-succinyldihydrolipoyl]-L-lysyl-[protein] + CoA [RHEA:15213]
